L-kynurenine degradation in Streptomyces paromomycinus

Class: Amino-acid degradation. Proteins placed by automatic annotation (unreviewed entries).

Sub-pathway: L-alanine and anthranilate from L-kynurenine
Step 1 of 1: kynureninase (EC 3.7.1.3). Genes: kynU (GKJPGBOP_04342, A0A401W5V1)
  3-hydroxy-L-kynurenine + H2O = 3-hydroxyanthranilate + L-alanine + H(+) [RHEA:25143]
  L-kynurenine + H2O = anthranilate + L-alanine + H(+) [RHEA:16813]
